Organism: Moraxella bovoculi 237. Proteins placed by automatic annotation (unreviewed entries).

Other members. Genes: MBO_00065 (A0A066UJZ2)

Pathway: ppGpp biosynthesis (purine metabolism) in Moraxella bovoculi 237.
